MapMan bin: Protein translocation > endoplasmic reticulum > co-translational insertion system > Sec61 subcomplex > subunit gamma
Species: Allium sativum
Database: MapMan bin assignment (PLAZA 5.0)
Identifier: 23.3.1.3.3
Parent bin: Protein translocation > endoplasmic reticulum > co-translational insertion system > Sec61 subcomplex

Genes assigned to this bin (5):
- Asa3G04088
- Asa5G04965
- Asa6G00177
- Asa6G00182
- Asa8G01624
